L-histidine biosynthesis in Pseudoalteromonas peptidolytica F12-50-A1

Class: Amino-acid biosynthesis. Proteins placed by automatic annotation (unreviewed entries).

Sub-pathway: L-histidine from 5-phospho-alpha-D-ribose 1-diphosphate
Step 1 of 9: ATP phosphoribosyltransferase (EC 2.4.2.17). Genes: hisG (PPEP_b0599, A0A8I0MZJ8)
  1-(5-phospho-beta-D-ribosyl)-ATP + diphosphate = 5-phospho-alpha-D-ribose 1-diphosphate + ATP [RHEA:18473]
Step 3 of 9: phosphoribosyl-AMP cyclohydrolase (EC 3.5.4.19); phosphoribosyl-ATP diphosphatase (EC 3.6.1.31). Genes: hisIE (PPEP_b0606, A0A8I0N0Q8)
  1-(5-phospho-beta-D-ribosyl)-5'-AMP + H2O = 1-(5-phospho-beta-D-ribosyl)-5-[(5-phospho-beta-D-ribosylamino)methylideneamino]imidazole-4-carboxamide [RHEA:20049]
  1-(5-phospho-beta-D-ribosyl)-ATP + H2O = 1-(5-phospho-beta-D-ribosyl)-5'-AMP + diphosphate + H(+) [RHEA:22828]
Step 4 of 9: 1-(5-phosphoribosyl)-5-[(5-phosphoribosylamino)methylideneamino]imidazole-4-carboxamide isomerase (EC 5.3.1.16). Genes: hisA (PPEP_b0604, A0A8I0N0V7)
  1-(5-phospho-beta-D-ribosyl)-5-[(5-phospho-beta-D-ribosylamino)methylideneamino]imidazole-4-carboxamide = 5-[(5-phospho-1-deoxy-D-ribulos-1-ylimino)methylamino]-1-(5-phospho-beta-D-ribosyl)imidazole-4-carboxamide [RHEA:15469]
Step 5 of 9: imidazole glycerol-phosphate synthase (EC 4.3.2.10). Genes: hisF (PPEP_b0605, A0A8I0N0M3)
  5-[(5-phospho-1-deoxy-D-ribulos-1-ylimino)methylamino]-1-(5-phospho-beta-D-ribosyl)imidazole-4-carboxamide + L-glutamine = D-erythro-1-(imidazol-4-yl)glycerol 3-phosphate + 5-amino-1-(5-phospho-beta-D-ribosyl)imidazole-4-carboxamide + L-glutamate + H(+) [RHEA:24793]
Step 5 of 9: imidazole glycerol-phosphate synthase (EC 4.3.2.10); glutaminase (EC 3.5.1.2). Genes: hisH (PPEP_b0603, A0A8I0N115)
  5-[(5-phospho-1-deoxy-D-ribulos-1-ylimino)methylamino]-1-(5-phospho-beta-D-ribosyl)imidazole-4-carboxamide + L-glutamine = D-erythro-1-(imidazol-4-yl)glycerol 3-phosphate + 5-amino-1-(5-phospho-beta-D-ribosyl)imidazole-4-carboxamide + L-glutamate + H(+) [RHEA:24793]
  L-glutamine + H2O = L-glutamate + NH4(+) [RHEA:15889]
Step 6 of 9: imidazoleglycerol-phosphate dehydratase (EC 4.2.1.19); histidinol-phosphatase (EC 3.1.3.15). Genes: hisB (PPEP_b0602, A0A8I0MZ87)
  D-erythro-1-(imidazol-4-yl)glycerol 3-phosphate = 3-(imidazol-4-yl)-2-oxopropyl phosphate + H2O [RHEA:11040]
  L-histidinol phosphate + H2O = L-histidinol + phosphate [RHEA:14465]
Step 7 of 9: histidinol-phosphate transaminase (EC 2.6.1.9). Genes: hisC (PPEP_b0601, A0A8I0N0B2)
  L-histidinol phosphate + 2-oxoglutarate = 3-(imidazol-4-yl)-2-oxopropyl phosphate + L-glutamate [RHEA:23744]
Step 9 of 9: histidinol dehydrogenase (EC 1.1.1.23). Genes: hisD (PPEP_b0600, A0A8I0MZ58)
  L-histidinol + 2 NAD(+) + H2O = L-histidine + 2 NADH + 3 H(+) [RHEA:20641]
